A KEGG organism pathway
Organism: Xenorhabdus sp. TH1 (Prokaryotes > Bacteria > Enterobacteria > Xenorhabdus)
Derived from the reference map by orthology, which does not show that the pathway is active here.
Only part of this genome's gene assignments is listed here.

Reaction sequence 1
Step 1: Phosphoenolpyruvate + CO2 => Oxaloacetate. Orthophosphate + Oxaloacetate <=> H2O + Phosphoenolpyruvate + CO2 (R00345, EC 4.1.1.31). Catalysed by phosphoenolpyruvate carboxylase: ppc (WDV74_15965).
Step 2: Oxaloacetate => (S)-Malate. (S)-Malate + NAD+ <=> Oxaloacetate + NADH + H+ (R00342, EC 1.1.1.37). Catalysed by malate dehydrogenase: mdh (WDV74_15040).

Reaction sequence 2 (genes listed for only part of it)
Step 1: CO2 + D-Ribulose 1,5-bisphosphate => 3-Phospho-D-glycerate. Reaction R00024.
Step 2: 3-Phospho-D-glycerate => 3-Phospho-D-glyceroyl phosphate. ATP + 3-Phospho-D-glycerate <=> ADP + 3-Phospho-D-glyceroyl phosphate (R01512, EC 2.7.2.3). Catalysed by phosphoglycerate kinase: pgk (WDV74_12825).
Step 3: 3-Phospho-D-glyceroyl phosphate => D-Glyceraldehyde 3-phosphate. D-Glyceraldehyde 3-phosphate + Orthophosphate + NAD+ <=> 3-Phospho-D-glyceroyl phosphate + NADH + H+ (R01061, EC 1.2.1.12). Catalysed by glyceraldehyde 3-phosphate dehydrogenase (phosphorylating): gapA (WDV74_09255).
Step 4: D-Glyceraldehyde 3-phosphate <=> Glycerone phosphate (R01015, EC 5.3.1.1). Catalysed by triosephosphate isomerase (TIM): tpiA (WDV74_16095).
Step 5: D-Glyceraldehyde 3-phosphate + Glycerone phosphate => D-Fructose 1,6-bisphosphate. D-Fructose 1,6-bisphosphate <=> Glycerone phosphate + D-Glyceraldehyde 3-phosphate (R01068, EC 4.1.2.13). Catalysed by fructose-bisphosphate aldolase, class II: fbaA (WDV74_12820); fructose-bisphosphate aldolase, class I: fbaB (WDV74_10095).
Step 6: D-Fructose 1,6-bisphosphate => D-Fructose 6-phosphate. D-Fructose 1,6-bisphosphate + H2O <=> D-Fructose 6-phosphate + Orthophosphate (R00762, EC 3.1.3.11). Catalysed by fructose-1,6-bisphosphatase I: fbp (WDV74_15065).
Step 7: D-Fructose 6-phosphate + D-Glyceraldehyde 3-phosphate <=> D-Erythrose 4-phosphate + D-Xylulose 5-phosphate (R01067, EC 2.2.1.1). Catalysed by transketolase: tkt (WDV74_12835).
Step 8: D-Erythrose 4-phosphate + Glycerone phosphate => Sedoheptulose 1,7-bisphosphate. Sedoheptulose 1,7-bisphosphate <=> Glycerone phosphate + D-Erythrose 4-phosphate (R01829, EC 4.1.2.13). Catalysed by fructose-bisphosphate aldolase, class II: fbaA; fructose-bisphosphate aldolase, class I: fbaB.
Step 9: From the product of step 7: D-Erythrose 4-phosphate + D-Fructose 6-phosphate => Sedoheptulose 7-phosphate + D-Glyceraldehyde 3-phosphate. Sedoheptulose 7-phosphate + D-Glyceraldehyde 3-phosphate <=> D-Erythrose 4-phosphate + D-Fructose 6-phosphate (R08575, EC 2.2.1.2). Catalysed by transaldolase: tal (WDV74_13690).
Step 10: From the product of step 8: Sedoheptulose 1,7-bisphosphate => Sedoheptulose 7-phosphate. Reaction R01845.
Step 11: Sedoheptulose 7-phosphate + D-Glyceraldehyde 3-phosphate <=> D-Ribose 5-phosphate + D-Xylulose 5-phosphate (R01641, EC 2.2.1.1). Catalysed by transketolase: tkt.
Step 12: D-Ribose 5-phosphate <=> D-Ribulose 5-phosphate (R01056, EC 5.3.1.6). Catalysed by ribose 5-phosphate isomerase A: rpiA (WDV74_03930).
Step 13: From the product of step 11: D-Xylulose 5-phosphate => D-Ribulose 5-phosphate. Reaction R01529.
Step 14: D-Ribulose 5-phosphate => D-Ribulose 1,5-bisphosphate. Reaction R01523.

Further reactions
  Oxaloacetate => Phosphoenolpyruvate. ATP + Oxaloacetate <=> ADP + Phosphoenolpyruvate + CO2 (R00341, EC 4.1.1.49). Catalysed by phosphoenolpyruvate carboxykinase (ATP): pckA (WDV74_00285).

The pathway described above: Carbon fixation in photosynthetic organisms - Xenorhabdus sp. TH1
KEGG pathway xet00710
Class: Metabolism > Energy metabolism

Modules complete in this genome
  CAM (Crassulacean acid metabolism), dark (M00168)
